Organism: Pseudodesulfovibrio hydrargyri. Proteins placed by automatic annotation (unreviewed entries).

Member: UDP-N-acetylglucosamine diphosphorylase (EC 2.7.7.23); glucosamine-1-phosphate N-acetyltransferase (EC 2.3.1.157). Genes: glmU (BerOc1_02270, A0A1J5N3Z2)
  N-acetyl-alpha-D-glucosamine 1-phosphate + UTP + H(+) = UDP-N-acetyl-alpha-D-glucosamine + diphosphate [RHEA:13509]
  alpha-D-glucosamine 1-phosphate + acetyl-CoA = N-acetyl-alpha-D-glucosamine 1-phosphate + CoA + H(+) [RHEA:13725]
Member: UDP-3-O-(3-hydroxymyristoyl)glucosamine N-acyltransferase (EC 2.3.1.191). Genes: lpxD_1 (BerOc1_00141, A0A1J5MZ09)
  a UDP-3-O-[(3R)-3-hydroxyacyl]-alpha-D-glucosamine + a (3R)-hydroxyacyl-[ACP] = a UDP-2-N,3-O-bis[(3R)-3-hydroxyacyl]-alpha-D-glucosamine + holo-[ACP] + H(+) [RHEA:53836]
Member: lipid-A-disaccharide synthase (EC 2.4.1.182). Genes: lpxB (BerOc1_03029, A0A1J5MZ30)
  a lipid X + a UDP-2-N,3-O-bis[(3R)-3-hydroxyacyl]-alpha-D-glucosamine = a lipid A disaccharide + UDP + H(+) [RHEA:67828]

Pathway: LPS lipid A biosynthesis (bacterial outer membrane biogenesis) in Pseudodesulfovibrio hydrargyri.
